MAPK signaling pathway - yeast - Metarhizium brunneum
KEGG pathway mbrn04011
Organism: Metarhizium brunneum (Eukaryotes > Fungi > Ascomycetes > Sordariomycetes)
The steps and any description are KEGG's general ones. This genome's genes are matched to them by orthology.
Class: Environmental Information Processing > Signal transduction

## Interactions and regulation (reference wiring, genes placed by orthology)
- Key: -> activation, -| inhibition, => induced expression, =| repressed expression, --- binding, -+- dissociation, ..> indirect effect, -/- lost interaction, ... state change.
- ARHGAP35 -| cdc42
- cdc42 -> the complex of MST20 + CLA4/STE20; sepA
- scd2 --- cdc42; the complex of MST20 + CLA4/STE20
- MST20 -> STE11 (phosphorylation)
- STE11 -> byr1 (phosphorylation)
- byr1 -> MAPK (phosphorylation)
- MAPK -> sepA; steA (phosphorylation)
- steA --- MCM1
- pmp1 -| MAPK (dephosphorylation)
- GB-1 -> the complex of MST20 + CLA4/STE20
- ksg1 -> G6M90_00g019020 (phosphorylation)
- G6M90_00g019020 -> mkh1 (phosphorylation)
- mkh1 -> MKK1 (phosphorylation)
- MKK1 -> spm1 (phosphorylation)
- spm1 -> G6M90_00g014420
- spm1 -| nimT (indirect effect)
- nimT -> the complex of CDC2 + nimE (dephosphorylation)
- G6M90_00g014420 => fksA
- pmp1 -| spm1 (dephosphorylation)
- G6M90_00g047500 -> rgf1
- rgf1 -> rhoA_1
- rhoA_1 -> G6M90_00g019020; sepA
- MOS1 -> cdc42
- MOS1 --- STE11; wis1
- cdc42 -> the complex of CLA4/STE20 + MST20
- the complex of CLA4/STE20 + MST20 -> STE11 (phosphorylation)
- STE11 -> wis1 (phosphorylation)
- wis1 -> HOG1 (phosphorylation)
- HOG1 -| atf1; skb1 (phosphorylation)
- atf1 -> ssn6
- skb1 -| wee1
- wee1 -| the complex of CDC2 + nimE (phosphorylation)
- wis4 -> wis1 (phosphorylation)
- ptc1 -| HOG1 (dephosphorylation)
- cdc42 -> MST20; G6M90_00g012450/artA
- G6M90_00g012450/artA -> MST20
- steA --- AbaA

## Genes
- gld1_0 (26238037): glycerol-3-phosphate dehydrogenase (NAD+) [K00006; EC 1.1.1.8]
- fksA (26240127): 1,3-beta-glucan synthase [K00706; EC 2.4.1.34]
- STT4 (26240915): phosphatidylinositol 4-kinase A [K00888; EC 2.7.1.67]
- its3 (26242186): 1-phosphatidylinositol-4-phosphate 5-kinase [K00889; EC 2.7.1.68]
- cki1 (26241598): casein kinase 1 [K02218; EC 2.7.11.1]
- skb1 (26241929): type II protein arginine methyltransferase [K02516; EC 2.1.1.320]
- nimT (26240665): M-phase inducer tyrosine phosphatase [K02555; EC 3.1.3.48]
- G6M90_00g019020 (26238082): classical protein kinase C alpha type [K02677; EC 2.7.11.13]
- wee1 (26241434): mitosis inhibitor protein kinase SWE1 [K03114; EC 2.7.11.1]
- cat-3 (26238555): catalase [K03781; EC 1.11.1.6]
- cta1 (26238646): catalase [K03781; EC 1.11.1.6]
- CTA1 (26238900): catalase [K03781; EC 1.11.1.6]
- CRPE (26239371): catalase [K03781; EC 1.11.1.6]
- cat-1 (26241290): catalase [K03781; EC 1.11.1.6]
- easC_2 (26246260): catalase [K03781; EC 1.11.1.6]
- CAT1 (26247877): catalase [K03781; EC 1.11.1.6]
- MAPK (26240172): mitogen-activated protein kinase 1/3 [K04371; EC 2.7.11.24]
- cdc42 (26244853): cell division control protein 42 [K04393]
- MST20 (26239688): p21-activated kinase 1 [K04409; EC 2.7.11.1]
- HOG1 (26237523): p38 MAP kinase [K04441; EC 2.7.11.24]
- spm1 (26241316): mitogen-activated protein kinase 7 [K04464; EC 2.7.11.24]
- rhoA_1 (26239066): Ras homolog gene family, member A [K04513]
- GB-1 (26240074): guanine nucleotide-binding protein G(I)/G(S)/G(T) subunit beta-1 [K04536]
- CDC2 (26239845): cyclin-dependent kinase [K04563; EC 2.7.11.22]
- ksg1 (26241811): 3-phosphoinositide dependent protein kinase-1 [K06276; EC 2.7.11.1]
- G6M90_00g012450 (26238721): 14-3-3 protein epsilon [K06630]
- artA (26241037): 14-3-3 protein epsilon [K06630]
- ssn6 (26242431): General transcriptional corepressor ssn6 [K06665]
- MKK1 (26238520): mitogen-activated protein kinase kinase [K08294; EC 2.7.12.2]
- atf1 (26241546): ATF/CREB family transcription factor [K09051]
- AbaA (26242887): transcriptional enhancer factor [K09448]
- RSP5_1 (26245691): E3 ubiquitin-protein ligase NEDD4 [K10591; EC 2.3.2.26]
- steA (26238504): transcription factor STE12 [K11215]
- byr1 (26245640): mitogen-activated protein kinase kinase [K11226; EC 2.7.12.2]
- wis1 (26243056): mitogen-activated protein kinase kinase [K11227; EC 2.7.12.2]
- STE11 (26244893): mitogen-activated protein kinase kinase kinase [K11228; EC 2.7.11.25]
- mkh1 (26240256): mitogen-activated protein kinase kinase kinase [K11229; EC 2.7.11.25]
- wis4 (26240522): mitogen-activated protein kinase kinase kinase [K11230; EC 2.7.11.25]
- tcsB (26245403): osomolarity two-component system, sensor histidine kinase SLN1 [K11231; EC 2.7.13.3]
- scd2 (26237860): bud emergence protein 1 [K11237]
- sepA (26244532): cytokinesis protein [K11238]
- pmp1 (26238588): tyrosine-protein phosphatase MSG5 [K11240; EC 3.1.3.48]
- G6M90_00g047500 (26242209): cell wall integrity and stress response component [K11244]
- MOS1 (26244645): SHO1 osmosensor [K11246]
- MCM1 (26245311): pheromone receptor transcription factor [K12412]
- G6M90_00g014420 (26238524): RNA polymerase II-associated factor 1 [K15174]
- ptc1 (26240081): protein phosphatase PTC1 [K19704; EC 3.1.3.16]
- CLA4 (26238610): serine/threonine-protein kinase CLA4 [K19833; EC 2.7.11.1]
- STE20 (26243752): serine/threonine-protein kinase CLA4 [K19833; EC 2.7.11.1]
- flbA (26237839): GTPase-activating protein SST2 [K19838]
- ARHGAP35 (26237801): Rho-type GTPase-activating protein 1/2 [K19839]
- rgf1 (26245263): RHO1 GDP-GTP exchange protein 1/2 [K19842]
- G6M90_00g076170 (26241517): protein OPY2 [K19850]
- nimE (26243322): G2/mitotic-specific cyclin 2 [K23469]
